Tetrahydrofolate interconversion in Streptomyces spinoverrucosus

Class: One-carbon metabolism. Proteins placed by automatic annotation (unreviewed entries).

Member: glycine hydroxymethyltransferase (EC 2.1.2.1). Genes: glyA_1 (SSP24_55740, A0A4Y3VQG4), glyA_3 (SSP24_67600, A0A4Y3VST0), glyA_2 (SSP24_61410, A0A4Y3VU67), glyA_4 (SSP24_76430, A0A4Y3VUR6)
  (6R)-5,10-methylene-5,6,7,8-tetrahydrofolate + glycine + H2O = (6S)-5,6,7,8-tetrahydrofolate + L-serine [RHEA:15481]
Member: methylenetetrahydrofolate reductase (NADH) (EC 1.5.1.54); methylenetetrahydrofolate reductase [NAD(P)H] (EC 1.5.1.20). Genes: SSP24_16720 (A0A4Y3VAL2)
  (6S)-5-methyl-5,6,7,8-tetrahydrofolate + NAD(+) = (6R)-5,10-methylene-5,6,7,8-tetrahydrofolate + NADH + H(+) [RHEA:19821]
Member: methylenetetrahydrofolate dehydrogenase (NADP(+)) (EC 1.5.1.5); methenyltetrahydrofolate cyclohydrolase (EC 3.5.4.9). Genes: folD_2 (SSP24_56030, A0A4Y3VP54), folD_3 (SSP24_78160, A0A4Y3VWM0)
  (6R)-5,10-methylene-5,6,7,8-tetrahydrofolate + NADP(+) = (6R)-5,10-methenyltetrahydrofolate + NADPH [RHEA:22812]
  (6R)-5,10-methenyltetrahydrofolate + H2O = (6R)-10-formyltetrahydrofolate + H(+) [RHEA:23700]
Member: methenyltetrahydrofolate cyclohydrolase (EC 3.5.4.9); methylenetetrahydrofolate dehydrogenase (NADP(+)) (EC 1.5.1.5). Genes: folD_1 (SSP24_02000, A0A4Y3V7Y0)
  (6R)-5,10-methenyltetrahydrofolate + H2O = (6R)-10-formyltetrahydrofolate + H(+) [RHEA:23700]
  (6R)-5,10-methylene-5,6,7,8-tetrahydrofolate + NADP(+) = (6R)-5,10-methenyltetrahydrofolate + NADPH [RHEA:22812]
